Organism: Danio rerio

Receptors in cell-cell communication lists:
csmd2: listed by CellChatDB; CD23 signalling; cell-cell contact; PMID 16785534
itgam+itgb2: listed by CellChatDB; CD23 signalling; cell-cell contact; PMID 7621072

Ligand: si:ch211-283g2.3